One subsystem of EMBL GEMs Desulfovibrio bastinii DSM 16055, a genome-scale metabolic model of Desulfovibrio bastinii DSM 16055: 9 reactions and 6 genes.
The model file names no subsystems; reactions are grouped by the subsystem or pathway that their identifiers have in BiGG, VMH, KEGG or MetaCyc, so a group may be only a fragment of its pathway.

- 2-Amino-4-hydroxy-6-(erythro-1,2,3-trihydroxypropyl)dihydropteridine triphosphate + 3 H2O → Dihydroneopterin + 2 H+ + 3 Phosphate in the cytosol. Alkaline phosphatase  Dihydroneopterin (EC 3.1.3.1), encoded by WP_051295010.1.
- Glycolaldehyde + H2O + NAD+ → Glycolate + 2 H+ + NADH in the cytosol. Glycolaldehyde dehydrogenase (EC 1.2.1.21), encoded by WP_027180003.1.
- ATP + 2 Amino 4 hydroxy 6 hydroxymethyl 7 8 dihydropteridine → AMP + H+ + 2 Amino 4 hydroxy 6 hydroxymethyl 7 8 dihydropteridine diphosphate in the cytosol. 2-amino-4-hydroxy-6-hydroxymethyldihydropteridine diphosphokinase, no gene assigned.
- 4-Aminobenzoate + 2 Amino 4 hydroxy 6 hydroxymethyl 7 8 dihydropteridine diphosphate → Dihydropteroate + Diphosphate in the cytosol. Dihydropteroate synthase (EC 2.5.1.15), encoded by WP_027179269.1.
- 5,10-Methylenetetrahydrofolate + NADP+ ⇌ 5,10-Methenyltetrahydrofolate + NADPH in the cytosol. Methylenetetrahydrofolate dehydrogenase (NADP) (EC 1.5.1.5), encoded by WP_027177704.1.
- H2O + 5,10-Methenyltetrahydrofolate ⇌ 10-Formyltetrahydrofolate + H+ in the cytosol. Methenyltetrahydrofolate cyclohydrolase (EC 3.5.4.9), encoded by WP_027177704.1.
- 10-Formyltetrahydrofolate + H2O → Formate + H+ + 5,6,7,8-Tetrahydrofolate in the cytosol. Formyltetrahydrofolate deformylase (EC 3.5.1.10), encoded by WP_027177996.1.
- 5,10-Methylenetetrahydrofolate + NAD+ → 5,10-Methenyltetrahydrofolate + NADH in the cytosol. Methylenetetrahydrofolate dehydrogenase  NAD (EC 1.5.1.15), encoded by WP_027177704.1.
- 2 H+ + 5,10-Methylenetetrahydrofolate + NADPH → 5-Methyltetrahydrofolate + NADP+ in the cytosol. 5 10 methylenetetrahydrofolatereductase  NADPH (EC 1.5.1.20), encoded by WP_027180235.1.

Subsystem: Folate Metabolism